EMBL GEMs Dermatophilus congolensis DSM 44180 NBRC 105199: Transport, Outer Membrane Porin
Organism: Dermatophilus congolensis DSM 44180 NBRC 105199
76 reactions and 3 genes.
The model file names no subsystems; reactions are grouped by the subsystem or pathway that their identifiers have in BiGG, VMH, KEGG or MetaCyc, so a group may be only a fragment of its pathway.

- 3 Hydroxyphenylacetic acid [extracellular space] ⇌ 3 Hydroxyphenylacetic acid [periplasm]. 3 hydroxyphenylacetic acid transport via diffusion extracellular to periplasm, encoded by CKV89_RS03620.
- L-alanine-D-glutamate-meso-2,6-diaminoheptanedioate-D-alanine [extracellular space] ⇌ L-alanine-D-glutamate-meso-2,6-diaminoheptanedioate-D-alanine [periplasm]. LalaDgluMdapDala (pentapeptide) transport via diffusion (extracellular to periplasm), no gene assigned.
- 5-Dehydro-D-gluconate [extracellular space] ⇌ 5-Dehydro-D-gluconate [periplasm]. 5-Dehydro-D-gluconate transport via diffusion (extracellular to periplasm), no gene assigned.
- Acetate [extracellular space] ⇌ Acetate [periplasm]. Acetate transport via diffusion (extracellular to periplasm), encoded by CKV89_RS11150.
- L-Alanine [extracellular space] ⇌ L-Alanine [periplasm]. L-alanine transport via diffusion (extracellular to periplasm), no gene assigned.
- AMP [extracellular space] ⇌ AMP [periplasm]. AMP transport via diffusion (extracellular to periplasm), no gene assigned.
- N-Acetyl-D-glucosamine(anhydrous)N-Acetylmuramic acid [extracellular space] ⇌ N-Acetyl-D-glucosamine(anhydrous)N-Acetylmuramic acid [periplasm]. GlcNAc-anhMurNAc transport via diffusion (extracellular to periplasm), no gene assigned.
- L-Ascorbate [extracellular space] ⇌ L-Ascorbate [periplasm]. L-ascorbate transport via diffusion (extracellular to periplasm), no gene assigned.
- Beta-Alanine [extracellular space] ⇌ Beta-Alanine [periplasm]. Beta-alanine transport via diffusion (extracellular to periplasm), no gene assigned.
- Butyrate (n-C4:0) [extracellular space] ⇌ Butyrate (n-C4:0) [periplasm]. Butyrate transport via diffusion (extracellular to periplasm), encoded by CKV89_RS11150.
- Calcium [extracellular space] ⇌ Calcium [periplasm]. Calcium (Ca+2) transport via diffusion (extracellular to periplasm) (EC 3.6.3.8), encoded by CKV89_RS11150.
- Cadmium [extracellular space] ⇌ Cadmium [periplasm]. Cadmium (Cd+2) transport via diffusion (extracellular to periplasm), encoded by CKV89_RS11150.
- Cys-Gly [extracellular space] ⇌ Cys-Gly [periplasm]. L-Cysteinylglycine transport via diffusion (extracellular to periplasm), no gene assigned.
- Chloride [extracellular space] ⇌ Chloride [periplasm]. Chloride (Cl-1) transport via diffusion (extracellular to periplasm), encoded by CKV89_RS11150.
- CMP [extracellular space] ⇌ CMP [periplasm]. CMP transport via diffusion (extracellular to periplasm), no gene assigned.
- CO2 [extracellular space] ⇌ CO2 [periplasm]. CO2 transport via diffusion (extracellular to periplasm), encoded by CKV89_RS11150.
- Co2+ [extracellular space] ⇌ Co2+ [periplasm]. Cobalt (Co+2) transport via diffusion (extracellular to periplasm), encoded by CKV89_RS11150.
- Cu2+ [extracellular space] ⇌ Cu2+ [periplasm]. Copper (Cu+2) transport via diffusion (extracellular to periplasm), encoded by CKV89_RS11150.
- DAMP [extracellular space] ⇌ DAMP [periplasm]. DAMP transport via diffusion (extracellular to periplasm), no gene assigned.
- D Arabinose [extracellular space] ⇌ D Arabinose [periplasm]. D-arabinose transport via diffusion (extracellular to periplasm), encoded by CKV89_RS03620.
- DCMP [extracellular space] ⇌ DCMP [periplasm]. DCMP transport via diffusion (extracellular to periplasm), no gene assigned.
- DGMP [extracellular space] ⇌ DGMP [periplasm]. DGMP transport via diffusion (extracellular to periplasm), no gene assigned.
- Deoxyguanosine [extracellular space] ⇌ Deoxyguanosine [periplasm]. Deoxyguanosine transport via diffusion (extracellular to periplasm), no gene assigned.
- D-Lactate [extracellular space] ⇌ D-Lactate [periplasm]. D-lactate transport via diffusion (extracellular to periplasm), no gene assigned.
- D-Serine [extracellular space] ⇌ D-Serine [periplasm]. D-serine transport via diffusion (extracellular to periplasm), no gene assigned.
- DTMP [extracellular space] ⇌ DTMP [periplasm]. DTMP transport via diffusion (extracellular to periplasm), no gene assigned.
- Ethanesulfonate [extracellular space] ⇌ Ethanesulfonate [periplasm]. Ethanesulfonate transport via diffusion (extracellular to periplasm), encoded by CKV89_RS11150.
- Ethanol [extracellular space] ⇌ Ethanol [periplasm]. Ethanol transport via diffusion (extracellular to periplasm), encoded by CKV89_RS11150.
- Fe2+ [extracellular space] ⇌ Fe2+ [periplasm]. Iron (II) transport via diffusion (extracellular to periplasm), encoded by CKV89_RS11150.
- Formate [extracellular space] ⇌ Formate [periplasm]. Formate transport via diffusion (extracellular to periplasm), encoded by CKV89_RS11150.
- Sn-Glycero-3-phosphocholine [extracellular space] ⇌ Sn-Glycero-3-phosphocholine [periplasm]. Glycero-3-phosphocholine transport via diffusion (extracellular to periplasm), no gene assigned.
- Sn-Glycero-3-phosphoethanolamine [extracellular space] ⇌ Sn-Glycero-3-phosphoethanolamine [periplasm]. Glycero-3-phosphoethanolamine transport via diffusion (extracellular to periplasm), no gene assigned.
- D-Gluconate [extracellular space] ⇌ D-Gluconate [periplasm]. D-gluconate transport via diffusion (extracellular to periplasm), no gene assigned.
- D-Glucuronate [extracellular space] ⇌ D-Glucuronate [periplasm]. D-glucuronat transport via diffusion (extracellular to periplasm), encoded by CKV89_RS11150.
- (R)-Glycerate [extracellular space] ⇌ (R)-Glycerate [periplasm]. D-glycerate transport via diffusion (extracellular to periplasm), no gene assigned.
- Glycolate [extracellular space] ⇌ Glycolate [periplasm]. Glycolate transport via diffusion (extracellular to periplasm), no gene assigned.
- Glycerol [extracellular space] ⇌ Glycerol [periplasm]. Glycerol transport via diffusion (extracellular to periplasm), encoded by CKV89_RS11150.
- Glycine [extracellular space] ⇌ Glycine [periplasm]. Glycine transport via diffusion (extracellular to periplasm), no gene assigned.
- GMP [extracellular space] ⇌ GMP [periplasm]. GMP transport via diffusion (extracellular to periplasm), no gene assigned.
- Guanosine [extracellular space] ⇌ Guanosine [periplasm]. Guanosine transport via diffusion (extracellular to periplasm), no gene assigned.
- H2O [extracellular space] ⇌ H2O [periplasm]. H2O transport via diffusion (extracellular to periplasm), encoded by CKV89_RS11150 (can also be spontaneous).
- H2 [extracellular space] ⇌ H2 [periplasm]. Hydrogen transport via diffusion (extracellular to periplasm), encoded by CKV89_RS11150.
- H+ [extracellular space] ⇌ H+ [periplasm]. Proton transport via diffusion (extracellular to periplasm), encoded by CKV89_RS11150.
- Hypoxanthine [extracellular space] ⇌ Hypoxanthine [periplasm]. Hypoxanthine transport via diffusion (extracellular to periplasm), encoded by CKV89_RS11150.
- L-Idonate [extracellular space] ⇌ L-Idonate [periplasm]. L-idonate transport via diffusion (extracellular to periplasm), no gene assigned.
- L-Isoleucine [extracellular space] ⇌ L-Isoleucine [periplasm]. L-isoleucine transport via diffusion (extracellular to periplasm), encoded by CKV89_RS11150.
- IMP [extracellular space] ⇌ IMP [periplasm]. IMP transport via diffusion (extracellular to periplasm), no gene assigned.
- Potassium [extracellular space] ⇌ Potassium [periplasm]. Potassium transport via diffusion (extracellular to periplasm), encoded by CKV89_RS11150.
- L-Leucine [extracellular space] ⇌ L-Leucine [periplasm]. L-leucine transport via diffusion (extracellular to periplasm), encoded by CKV89_RS11150.
- L-Lactate [extracellular space] ⇌ L-Lactate [periplasm]. L-lactate transport via diffusion (extracellular to periplasm), no gene assigned.
- L-Lysine [extracellular space] ⇌ L-Lysine [periplasm]. L-lysine transport via diffusion (extracellular to periplasm), encoded by CKV89_RS11150.
- Methanol [extracellular space] ⇌ Methanol [periplasm]. Methanol transport via diffusion (extracellular to periplasm), encoded by CKV89_RS11150.
- Magnesium [extracellular space] ⇌ Magnesium [periplasm]. Magnesium (Mg+2) transport via diffusion (extracellular to periplasm), encoded by CKV89_RS11150.
- Mn2+ [extracellular space] ⇌ Mn2+ [periplasm]. Manganese (Mn+2) transport via diffusion (extracellular to periplasm), encoded by CKV89_RS11150.
- Methanesulfonate [extracellular space] ⇌ Methanesulfonate [periplasm]. Methanesulfonate transport via diffusion (extracellular to periplasm), encoded by CKV89_RS11150.
- Sodium [extracellular space] ⇌ Sodium [periplasm]. Sodium transport via diffusion (extracellular to periplasm), encoded by CKV89_RS11150.
- Ammonium [extracellular space] ⇌ Ammonium [periplasm]. Ammonia transport via diffusion (extracellular to periplasm), encoded by CKV89_RS11150 (can also be spontaneous).
- Nickel [extracellular space] ⇌ Nickel [periplasm]. Nickel transport via diffusion (extracellular to periplasm), encoded by CKV89_RS11150.
- Nitrite [extracellular space] ⇌ Nitrite [periplasm]. Nitrite transport via diffusion (extracellular to periplasm), encoded by CKV89_RS11150.
- Nitrate [extracellular space] ⇌ Nitrate [periplasm]. Nitrate transport via diffusion (extracellular to periplasm), encoded by CKV89_RS11150.
- Ornithine [extracellular space] ⇌ Ornithine [periplasm]. Ornithine transport via diffusion (extracellular to periplasm), no gene assigned.
- Phosphate [extracellular space] ⇌ Phosphate [periplasm]. Phosphate transport via diffusion (extracellular to periplasm), encoded by CKV89_RS11150.
- Propionate (n-C3:0) [extracellular space] ⇌ Propionate (n-C3:0) [periplasm]. Propionate transport via diffusion, encoded by CKV89_RS11150.
- Putrescine [extracellular space] ⇌ Putrescine [periplasm]. Putrescine transport via diffusion (extracellular to periplasm), no gene assigned.
- Pyruvate [extracellular space] ⇌ Pyruvate [periplasm]. Pyruvate transport via diffusion (extracellular to periplasm), encoded by CKV89_RS11150.
- Sulfate [extracellular space] ⇌ Sulfate [periplasm]. Sulfate transport via diffusion (extracellular to periplasm), encoded by CKV89_RS11150.
- Succinate [extracellular space] ⇌ Succinate [periplasm]. Succinate transport via diffusion (extracellular to periplasm), no gene assigned.
- D-tartrate [extracellular space] ⇌ D-tartrate [periplasm]. D-tartrate transport via diffusion (extracellular to periplasm), no gene assigned.
- Thymidine [extracellular space] ⇌ Thymidine [periplasm]. Thymidine transport via diffusion (extracellular to periplasm), no gene assigned.
- Thiosulfate [extracellular space] ⇌ Thiosulfate [periplasm]. Thiosulfate transport via diffusion (extracellular to periplasm), encoded by CKV89_RS11150.
- UMP [extracellular space] ⇌ UMP [periplasm]. UMP transport via diffusion (extracellular to periplasm), no gene assigned.
- Uracil [extracellular space] ⇌ Uracil [periplasm]. Uracil transport via diffusion (extracellular to periplasm), no gene assigned.
- Urea [extracellular space] ⇌ Urea [periplasm]. Urea transport via diffusion (extracellular to periplasm), encoded by CKV89_RS01870.
- L-Valine [extracellular space] ⇌ L-Valine [periplasm]. L-valine transport via diffusion (extracellular to periplasm), encoded by CKV89_RS11150.
- Xanthosine 5'-phosphate [extracellular space] ⇌ Xanthosine 5'-phosphate [periplasm]. XMP transport via diffusion (extracellular to periplasm), no gene assigned.
- Zinc [extracellular space] ⇌ Zinc [periplasm]. Zinc (Zn+2) transport via diffusion (extracellular to periplasm), encoded by CKV89_RS11150.